# Xylene degradation - Novosphingobium resinovorum
KEGG pathway nre00622
Organism: Novosphingobium resinovorum (Prokaryotes > Bacteria > Alphaproteobacteria > Novosphingobium)
Projected from a reference pathway through KEGG orthologs, so not all of it need apply to this organism.
Class: Metabolism > Xenobiotics biodegradation and metabolism

Benzoate degradation, benzoate => catechol / methylbenzoate => methylcatechol (module M00551, partly present)
Step 1: Benzoate => (1R,6S)-1,6-Dihydroxycyclohexa-2,4-diene-1-carboxylate. Benzoate + NADH + H+ + Oxygen <=> (1R,6S)-1,6-Dihydroxycyclohexa-2,4-diene-1-carboxylate + NAD+ (R05621, EC 1.14.12.10). Catalysed by benzoate/toluate 1,2-dioxygenase subunit alpha: BES08_30344, benA (BES08_19590); benzoate/toluate 1,2-dioxygenase subunit beta: benB (BES08_19585).
Step 2: (1R,6S)-1,6-Dihydroxycyclohexa-2,4-diene-1-carboxylate => Catechol. (1R,6S)-1,6-Dihydroxycyclohexa-2,4-diene-1-carboxylate + NAD+ <=> Catechol + NADH + CO2 + H+ (R00813, EC 1.3.1.25). Catalysed by dihydroxycyclohexadiene carboxylate dehydrogenase: benD (BES08_19580).
Step 3: New starting compound: Toluate => cis-1,2-Dihydroxy-4-methylcyclohexa-3,5-diene-1-carboxylate. Toluate + Oxygen + NADH + H+ <=> cis-1,2-Dihydroxy-4-methylcyclohexa-3,5-diene-1-carboxylate + NAD+ (R05290, EC 1.14.12.-). Catalysed by benzoate/toluate 1,2-dioxygenase subunit alpha: BES08_30344, benA; benzoate/toluate 1,2-dioxygenase subunit beta: benB.
Step 4: cis-1,2-Dihydroxy-4-methylcyclohexa-3,5-diene-1-carboxylate => 4-Methylcatechol. cis-1,2-Dihydroxy-4-methylcyclohexa-3,5-diene-1-carboxylate + NAD+ <=> 4-Methylcatechol + CO2 + NADH + H+ (R05292, EC 1.3.1.67). Catalysed by dihydroxycyclohexadiene carboxylate dehydrogenase: benD.
Step 5: New starting compound: o-Toluate => 1,2-Dihydroxy-6-methylcyclohexa-3,5-dienecarboxylate. o-Toluate + Oxygen + NADH + H+ <=> 1,2-Dihydroxy-6-methylcyclohexa-3,5-dienecarboxylate + NAD+ (R05428, EC 1.14.12.-). Catalysed by benzoate/toluate 1,2-dioxygenase subunit alpha: BES08_30344, benA; benzoate/toluate 1,2-dioxygenase subunit beta: benB.
Step 6: 1,2-Dihydroxy-6-methylcyclohexa-3,5-dienecarboxylate => 2,3-Dihydroxytoluene. 1,2-Dihydroxy-6-methylcyclohexa-3,5-dienecarboxylate + NAD+ <=> 2,3-Dihydroxytoluene + NADH + CO2 + H+ (R05314, EC 1.3.1.68). Catalysed by dihydroxycyclohexadiene carboxylate dehydrogenase: benD.
Step 7: New starting compound: m-Methylbenzoate => 1,6-Dihydroxy-5-methylcyclohexa-2,4-dienecarboxylate. m-Methylbenzoate + NADH + Oxygen + H+ <=> 1,6-Dihydroxy-5-methylcyclohexa-2,4-dienecarboxylate + NAD+ (R05665, EC 1.14.12.-). Catalysed by benzoate/toluate 1,2-dioxygenase subunit alpha: BES08_30344, benA; benzoate/toluate 1,2-dioxygenase subunit beta: benB.
Step 8: 1,6-Dihydroxy-5-methylcyclohexa-2,4-dienecarboxylate => 2,3-Dihydroxytoluene. 1,6-Dihydroxy-5-methylcyclohexa-2,4-dienecarboxylate + NAD+ <=> 2,3-Dihydroxytoluene + CO2 + NADH + H+ (R05309, EC 1.3.1.-). Catalysed by dihydroxycyclohexadiene carboxylate dehydrogenase: benD.

Cumate degradation, p-cumate => 2-oxopent-4-enoate + 2-methylpropanoate (module M00539, partly present)
Step 1: p-Cumate => cis-2,3-Dihydroxy-2,3-dihydro-p-cumate. p-Cumate + Oxygen + NADH + H+ <=> cis-2,3-Dihydroxy-2,3-dihydro-p-cumate + NAD+ (R05247, EC 1.14.12.25). Catalysed by p-cumate 2,3-dioxygenase subunit alpha: BES08_18570; p-cumate 2,3-dioxygenase subunit beta: BES08_18565.
Step 2: cis-2,3-Dihydroxy-2,3-dihydro-p-cumate => 2,3-Dihydroxy-p-cumate. cis-2,3-Dihydroxy-2,3-dihydro-p-cumate + NAD+ <=> 2,3-Dihydroxy-p-cumate + NADH + H+ (R05240, EC 1.3.1.58). Catalysed by 2,3-dihydroxy-2,3-dihydro-p-cumate dehydrogenase: BES08_18555.
Step 3: 2,3-Dihydroxy-p-cumate => 2-Hydroxy-3-carboxy-6-oxo-7-methylocta-2,4-dienoate. 2,3-Dihydroxy-p-cumate + Oxygen <=> 2-Hydroxy-3-carboxy-6-oxo-7-methylocta-2,4-dienoate (R05248, EC 1.13.11.-). Catalysed by 2,3-dihydroxy-p-cumate/2,3-dihydroxybenzoate 3,4-dioxygenase: BES08_18560, BES08_23665.
Step 4: 2-Hydroxy-3-carboxy-6-oxo-7-methylocta-2,4-dienoate => 2-Hydroxy-6-oxo-7-methylocta-2,4-dienoate. 2-Hydroxy-3-carboxy-6-oxo-7-methylocta-2,4-dienoate <=> 2-Hydroxy-6-oxo-7-methylocta-2,4-dienoate + CO2 (R05377, EC 4.1.1.-). Catalysed by HCOMODA/2-hydroxy-3-carboxy-muconic semialdehyde decarboxylase: BES08_18575.
Step 5: 2-Hydroxy-6-oxo-7-methylocta-2,4-dienoate => 2-Hydroxy-2,4-pentadienoate + 2-Methylpropanoate. Reaction R05364. No gene is listed for this step.

Further reactions
* 4-Methylbenzyl alcohol => p-Tolualdehyde. 4-Methylbenzyl alcohol + NAD+ <=> p-Tolualdehyde + NADH + H+ (R05282, EC 1.1.1.90). Catalysed by aryl-alcohol dehydrogenase: BES08_18085, BES08_22990.
* 2-Methylbenzyl alcohol => 2-Methylbenzaldehyde. 2-Methylbenzyl alcohol + NAD+ <=> 2-Methylbenzaldehyde + NADH + H+ (R05348, EC 1.1.1.90). Catalysed by aryl-alcohol dehydrogenase: BES08_18085, BES08_22990.
* 3-Methylbenzyl alcohol => 3-Methylbenzaldehyde. 3-Methylbenzyl alcohol + NAD+ <=> 3-Methylbenzaldehyde + NADH + H+ (R05347, EC 1.1.1.90). Catalysed by aryl-alcohol dehydrogenase: BES08_18085, BES08_22990.
* 2-Hydroxy-2,4-pentadienoate => 4-Hydroxy-2-oxopentanoate. 2-Hydroxy-2,4-pentadienoate + H2O <=> 4-Hydroxy-2-oxopentanoate (R02601, EC 4.2.1.80). Catalysed by 2-keto-4-pentenoate hydratase: BES08_21165, BES08_18615, BES08_15200.
* 4-Hydroxy-2-oxopentanoate => Pyruvate + Acetaldehyde. Acetaldehyde + Pyruvate <=> 4-Hydroxy-2-oxopentanoate (R00750, EC 4.1.3.39). Catalysed by 4-hydroxy 2-oxovalerate aldolase: BES08_18605.
* Acetaldehyde <=> Acetyl-CoA. Acetaldehyde + CoA + NAD+ <=> Acetyl-CoA + NADH + H+ (R00228, EC 1.2.1.10). Catalysed by acetaldehyde dehydrogenase: BES08_18610.
* 2-Hydroxy-5-methyl-cis,cis-muconic semialdehyde => 2-Hydroxy-cis-hex-2,4-dienoate. 2-Hydroxy-5-methyl-cis,cis-muconic semialdehyde + H2O <=> Formate + 2-Hydroxy-cis-hex-2,4-dienoate (R05865, EC 3.7.1.9). Catalysed by 2-hydroxymuconate-semialdehyde hydrolase: BES08_18550, BES08_20400.
* Toluate => cis-1,2-Dihydroxy-4-methylcyclohexa-3,5-diene-1-carboxylate. Toluate + Oxygen + NADPH + H+ <=> cis-1,2-Dihydroxy-4-methylcyclohexa-3,5-diene-1-carboxylate + NADP+ (R05291, EC 1.14.12.-). Catalysed by benzoate/toluate 1,2-dioxygenase subunit alpha: BES08_30344, benA; benzoate/toluate 1,2-dioxygenase subunit beta: benB.
* cis-1,2-Dihydroxy-4-methylcyclohexa-3,5-diene-1-carboxylate => 4-Methylcatechol. cis-1,2-Dihydroxy-4-methylcyclohexa-3,5-diene-1-carboxylate + NADP+ <=> 4-Methylcatechol + CO2 + NADPH + H+ (R05293, EC 1.3.1.67). Catalysed by dihydroxycyclohexadiene carboxylate dehydrogenase: benD.
